One subsystem of AGORA2 Streptococcus dysgalactiae subsp equisimilis SK1250, a genome-scale metabolic model of Streptococcus dysgalactiae subsp equisimilis SK1250, version 2.01: 6 reactions and 11 genes.

1. Histidase, EC 4.3.1.3
   L-histidine -> Ammonium + Urocanate  (cytosol)
   Genes: HMPREF9963_RS00895 or WP_003062693.1

2. Urocanase, EC 4.2.1.49
   Water + Urocanate -> 4-Imidazolone-5-propanoate  (cytosol)
   Genes: HMPREF9963_RS00865 or WP_003060682.1

3. Imidazolonepropionase, EC 3.5.2.7
   4-Imidazolone-5-propanoate + Water -> N-Formimidoyl-L-glutamate + proton  (cytosol)
   Genes: HMPREF9963_RS00860 or WP_003060891.1

4. formimidoylglutamase, EC 3.5.3.8
   N-Formimidoyl-L-glutamate + Water + proton -> Formamide + L-glutamate  (cytosol)
   Genes: HMPREF9963_RS00900 or HMPREF9963_RS01600

5. Histidine Decarboxylase, EC 4.1.1.22, 4.1.1.28
   proton + L-histidine -> Carbon dioxide + Histamine  (cytosol)
   Genes: WP_003060647.1 or HMPREF9963_RS04420

6. N-Formyl-L-aspartate amidohydrolase
   Water + N-Formyl-L-aspartate <-> L-aspartate + Formate  (cytosol)
   Genes: HMPREF9963_RS10020

Genes: HMPREF9963_RS00900, HMPREF9963_RS01600, HMPREF9963_RS00895, WP_003062693.1, WP_003060647.1, HMPREF9963_RS04420, HMPREF9963_RS00860, WP_003060891.1, HMPREF9963_RS10020, HMPREF9963_RS00865, WP_003060682.1

Subsystem: Histidine metabolism